Iron-sulfur cluster biosynthesis in Neisseria musculi

Class: Cofactor biosynthesis. Proteins placed by automatic annotation (unreviewed entries).

Member: cysteine desulfurase (EC 2.8.1.7). Genes: iscS (H7A79_2381, A0A7H1MAA5)
  (sulfur carrier)-H + L-cysteine = (sulfur carrier)-SH + L-alanine [RHEA:43892]
